OPUNC01G34540 targets (part 4 of 5)
Oryza punctata, PlantRegMap

Method: promoter scan with the factor's binding motif, no further support

Genes with the motif in their promoter, continued:
OPUNC06G15610, OPUNC06G15620, OPUNC06G15630, OPUNC06G15700, OPUNC06G15720, OPUNC06G15730, OPUNC06G15750, OPUNC06G15760, OPUNC06G15780, OPUNC06G15790, OPUNC06G15800, OPUNC06G15820, OPUNC06G15840, OPUNC06G15900, OPUNC06G16020, OPUNC06G16040, OPUNC06G16090, OPUNC06G16100, OPUNC06G16160, OPUNC06G16170, OPUNC06G16250, OPUNC06G16350, OPUNC06G16360, OPUNC06G16410, OPUNC06G16420,
OPUNC06G16450, OPUNC06G16460, OPUNC06G16500, OPUNC06G16510, OPUNC06G16530, OPUNC06G16540, OPUNC06G16550, OPUNC06G16570, OPUNC06G16590, OPUNC06G16720, OPUNC06G16730, OPUNC06G16750, OPUNC06G16820, OPUNC06G16850, OPUNC06G16860, OPUNC06G16880, OPUNC06G16900, OPUNC06G16960, OPUNC06G16980, OPUNC06G17010, OPUNC06G17080, OPUNC06G17100, OPUNC06G17130, OPUNC06G17160, OPUNC06G17180,
OPUNC06G17210, OPUNC06G17230, OPUNC06G17240, OPUNC06G17310, OPUNC06G17350, OPUNC06G17360, OPUNC06G17400, OPUNC06G17420, OPUNC06G17510, OPUNC06G17560, OPUNC06G17610, OPUNC06G17670, OPUNC06G17690, OPUNC06G17930, OPUNC06G17940, OPUNC06G17950, OPUNC06G18000, OPUNC06G18010, OPUNC06G18020, OPUNC06G18060, OPUNC06G18110, OPUNC06G18160, OPUNC06G18180, OPUNC06G18190, OPUNC06G18340,
OPUNC06G18370, OPUNC06G18380, OPUNC06G18410, OPUNC06G18430, OPUNC06G18440, OPUNC06G18490, OPUNC06G18520, OPUNC06G18530, OPUNC06G18540, OPUNC06G18600, OPUNC06G18720, OPUNC06G18750, OPUNC06G18780, OPUNC06G18810, OPUNC06G18870, OPUNC06G18880, OPUNC06G18930, OPUNC06G18940, OPUNC06G19050, OPUNC06G19070, OPUNC06G19080, OPUNC06G19100, OPUNC06G19110, OPUNC06G19130, OPUNC06G19160,
OPUNC06G19220, OPUNC06G19250, OPUNC06G19270, OPUNC06G19340, OPUNC06G19370, OPUNC06G19390, OPUNC06G19400, OPUNC06G19420, OPUNC06G19430, OPUNC06G19450, OPUNC06G19470, OPUNC06G19480, OPUNC06G19500, OPUNC06G19530, OPUNC06G19550, OPUNC06G19570, OPUNC06G19660, OPUNC06G19670, OPUNC06G19720, OPUNC06G19740, OPUNC06G19750, OPUNC06G19760, OPUNC06G19770, OPUNC06G19780, OPUNC06G19810,
OPUNC06G19870, OPUNC06G19950, OPUNC06G19980, OPUNC06G20050, OPUNC06G20150, OPUNC06G20160, OPUNC06G20200, OPUNC06G20210, OPUNC06G20220, OPUNC06G20230, OPUNC06G20330, OPUNC06G20370, OPUNC06G20380, OPUNC06G20420, OPUNC06G20440, OPUNC06G20470, OPUNC06G20500, OPUNC06G20660, OPUNC06G20680, OPUNC06G20740, OPUNC06G20790, OPUNC06G20800, OPUNC06G20830, OPUNC06G20870, OPUNC06G20990,
OPUNC06G21020, OPUNC06G21100, OPUNC06G21110, OPUNC06G21120, OPUNC06G21130, OPUNC06G21170, OPUNC06G21270, OPUNC06G21280, OPUNC06G21350, OPUNC06G21370, OPUNC06G21390, OPUNC06G21400, OPUNC06G21410, OPUNC06G21470, OPUNC06G21540, OPUNC06G21600, OPUNC06G21620, OPUNC06G21640, OPUNC06G21660, OPUNC06G21740, OPUNC06G21760, OPUNC06G21770, OPUNC06G21790, OPUNC06G21810, OPUNC06G21820,
OPUNC06G21860, OPUNC06G21940, OPUNC06G21960, OPUNC06G21970, OPUNC06G21990, OPUNC06G22050, OPUNC06G22080, OPUNC06G22100, OPUNC06G22110, OPUNC06G22120, OPUNC06G22130, OPUNC06G22200, OPUNC06G22240, OPUNC06G22280, OPUNC06G22360, OPUNC06G22370, OPUNC06G22410, OPUNC06G22440, OPUNC06G22450, OPUNC06G22490, OPUNC06G22530, OPUNC06G22580, OPUNC06G22590, OPUNC06G22600, OPUNC06G22720,
OPUNC06G22730, OPUNC06G22810, OPUNC06G22850, OPUNC06G22890, OPUNC06G22920, OPUNC06G22930, OPUNC06G22980, OPUNC06G22990, OPUNC06G23030, OPUNC06G23040, OPUNC06G23050, OPUNC06G23080, OPUNC06G23150, OPUNC06G23160, OPUNC06G23190, OPUNC06G23300, OPUNC06G23310, OPUNC06G23420, OPUNC06G23430, OPUNC06G23470, OPUNC06G23590, OPUNC06G23600, OPUNC06G23660, OPUNC06G23670, OPUNC06G23690,
OPUNC06G23830, OPUNC06G23870, OPUNC06G23890, OPUNC06G23900, OPUNC06G23920, OPUNC06G23940, OPUNC06G23950, OPUNC06G24020, OPUNC06G24050, OPUNC06G24070, OPUNC06G24080, OPUNC06G24100, OPUNC06G24120, OPUNC06G24140, OPUNC06G24220, OPUNC06G24260, OPUNC06G24370, OPUNC06G24380, OPUNC06G24390, OPUNC06G24430, OPUNC06G24470, OPUNC06G24500, OPUNC06G24510, OPUNC06G24530, OPUNC06G24630,
OPUNC06G24640, OPUNC06G24650, OPUNC06G24660, OPUNC06G24670, OPUNC06G24680, OPUNC06G24720, OPUNC06G24770, OPUNC06G24780, OPUNC06G24820, OPUNC06G24830, OPUNC06G24900, OPUNC06G25050, OPUNC06G25070, OPUNC06G25110, OPUNC06G25150, OPUNC06G25160, OPUNC06G25180, OPUNC06G25230, OPUNC06G25250, OPUNC06G25260, OPUNC06G25300, OPUNC06G25370, OPUNC06G25540, OPUNC06G25560, OPUNC06G25750,
OPUNC06G25790, OPUNC06G25870, OPUNC06G25880, OPUNC06G25930, OPUNC07G00040, OPUNC07G00080, OPUNC07G00110, OPUNC07G00170, OPUNC07G00190, OPUNC07G00200, OPUNC07G00260, OPUNC07G00280, OPUNC07G00290, OPUNC07G00400, OPUNC07G00460, OPUNC07G00490, OPUNC07G00500, OPUNC07G00530, OPUNC07G00570, OPUNC07G00620, OPUNC07G00630, OPUNC07G00660, OPUNC07G00670, OPUNC07G00710, OPUNC07G00800,
OPUNC07G00810, OPUNC07G00860, OPUNC07G00870, OPUNC07G00890, OPUNC07G00950, OPUNC07G00960, OPUNC07G00990, OPUNC07G01020, OPUNC07G01090, OPUNC07G01170, OPUNC07G01220, OPUNC07G01250, OPUNC07G01270, OPUNC07G01330, OPUNC07G01410, OPUNC07G01470, OPUNC07G01520, OPUNC07G01530, OPUNC07G01540, OPUNC07G01580, OPUNC07G01590, OPUNC07G01600, OPUNC07G01610, OPUNC07G01660, OPUNC07G01680,
OPUNC07G01690, OPUNC07G01720, OPUNC07G01730, OPUNC07G01750, OPUNC07G01770, OPUNC07G01910, OPUNC07G01920, OPUNC07G01950, OPUNC07G01980, OPUNC07G02050, OPUNC07G02070, OPUNC07G02080, OPUNC07G02100, OPUNC07G02150, OPUNC07G02300, OPUNC07G02310, OPUNC07G02320, OPUNC07G02350, OPUNC07G02370, OPUNC07G02390, OPUNC07G02400, OPUNC07G02410, OPUNC07G02420, OPUNC07G02440, OPUNC07G02450,
OPUNC07G02470, OPUNC07G02480, OPUNC07G02580, OPUNC07G02630, OPUNC07G02650, OPUNC07G02670, OPUNC07G02680, OPUNC07G02730, OPUNC07G02850, OPUNC07G02860, OPUNC07G02890, OPUNC07G02930, OPUNC07G03030, OPUNC07G03040, OPUNC07G03090, OPUNC07G03120, OPUNC07G03140, OPUNC07G03150, OPUNC07G03160, OPUNC07G03180, OPUNC07G03200, OPUNC07G03210, OPUNC07G03220, OPUNC07G03250, OPUNC07G03280,
OPUNC07G03350, OPUNC07G03360, OPUNC07G03370, OPUNC07G03410, OPUNC07G03420, OPUNC07G03430, OPUNC07G03440, OPUNC07G03450, OPUNC07G03460, OPUNC07G03490, OPUNC07G03500, OPUNC07G03510, OPUNC07G03520, OPUNC07G03550, OPUNC07G03620, OPUNC07G03650, OPUNC07G03660, OPUNC07G03680, OPUNC07G03690, OPUNC07G03800, OPUNC07G03810, OPUNC07G03830, OPUNC07G03840, OPUNC07G03860, OPUNC07G03920,
OPUNC07G03940, OPUNC07G03950, OPUNC07G03980, OPUNC07G04020, OPUNC07G04050, OPUNC07G04070, OPUNC07G04180, OPUNC07G04200, OPUNC07G04210, OPUNC07G04220, OPUNC07G04280, OPUNC07G04290, OPUNC07G04330, OPUNC07G04450, OPUNC07G04500, OPUNC07G04510, OPUNC07G04560, OPUNC07G04590, OPUNC07G04620, OPUNC07G04650, OPUNC07G04710, OPUNC07G04720, OPUNC07G04730, OPUNC07G04740, OPUNC07G04750,
OPUNC07G04760, OPUNC07G04770, OPUNC07G04840, OPUNC07G04960, OPUNC07G04970, OPUNC07G05010, OPUNC07G05020, OPUNC07G05030, OPUNC07G05200, OPUNC07G05300, OPUNC07G05320, OPUNC07G05340, OPUNC07G05350, OPUNC07G05360, OPUNC07G05490, OPUNC07G05530, OPUNC07G05580, OPUNC07G05610, OPUNC07G05650, OPUNC07G05800, OPUNC07G05810, OPUNC07G05830, OPUNC07G05900, OPUNC07G05960, OPUNC07G05970,
OPUNC07G05980, OPUNC07G06170, OPUNC07G06240, OPUNC07G06270, OPUNC07G06280, OPUNC07G06330, OPUNC07G06360, OPUNC07G06370, OPUNC07G06420, OPUNC07G06480, OPUNC07G06570, OPUNC07G06580, OPUNC07G06590, OPUNC07G06600, OPUNC07G06610, OPUNC07G06630, OPUNC07G06670, OPUNC07G06700, OPUNC07G06730, OPUNC07G06790, OPUNC07G06850, OPUNC07G06880, OPUNC07G06890, OPUNC07G06960, OPUNC07G06990,
OPUNC07G07070, OPUNC07G07080, OPUNC07G07110, OPUNC07G07290, OPUNC07G07300, OPUNC07G07350, OPUNC07G07390, OPUNC07G07400, OPUNC07G07410, OPUNC07G07420, OPUNC07G07430, OPUNC07G07450, OPUNC07G07460, OPUNC07G07480, OPUNC07G07500, OPUNC07G07530, OPUNC07G07560, OPUNC07G07610, OPUNC07G07620, OPUNC07G07630, OPUNC07G07640, OPUNC07G07650, OPUNC07G07740, OPUNC07G07770, OPUNC07G07780,
OPUNC07G07790, OPUNC07G07800, OPUNC07G07920, OPUNC07G07940, OPUNC07G08010, OPUNC07G08020, OPUNC07G08040, OPUNC07G08110, OPUNC07G08160, OPUNC07G08230, OPUNC07G08300, OPUNC07G08320, OPUNC07G08340, OPUNC07G08390, OPUNC07G08420, OPUNC07G08500, OPUNC07G08570, OPUNC07G08610, OPUNC07G08640, OPUNC07G08700, OPUNC07G08730, OPUNC07G08750, OPUNC07G08760, OPUNC07G08820, OPUNC07G08930,
OPUNC07G08950, OPUNC07G08980, OPUNC07G08990, OPUNC07G09290, OPUNC07G09340, OPUNC07G09350, OPUNC07G09370, OPUNC07G09380, OPUNC07G09390, OPUNC07G09480, OPUNC07G09550, OPUNC07G09570, OPUNC07G09680, OPUNC07G09870, OPUNC07G09960, OPUNC07G09980, OPUNC07G10010, OPUNC07G10040, OPUNC07G10050, OPUNC07G10240, OPUNC07G10270, OPUNC07G10290, OPUNC07G10300, OPUNC07G10330, OPUNC07G10430,
OPUNC07G10510, OPUNC07G10630, OPUNC07G10670, OPUNC07G10790, OPUNC07G10820, OPUNC07G10840, OPUNC07G10920, OPUNC07G10970, OPUNC07G11070, OPUNC07G11090, OPUNC07G11100, OPUNC07G11120, OPUNC07G11160, OPUNC07G11230, OPUNC07G11370, OPUNC07G11490, OPUNC07G11530, OPUNC07G11540, OPUNC07G11620, OPUNC07G11630, OPUNC07G11640, OPUNC07G11650, OPUNC07G11660, OPUNC07G11670, OPUNC07G11680,
OPUNC07G11690, OPUNC07G11760, OPUNC07G11830, OPUNC07G11860, OPUNC07G12140, OPUNC07G12200, OPUNC07G12240, OPUNC07G12270, OPUNC07G12280, OPUNC07G12370, OPUNC07G12400, OPUNC07G12410, OPUNC07G12480, OPUNC07G12500, OPUNC07G12540, OPUNC07G12580, OPUNC07G12600, OPUNC07G12620, OPUNC07G12650, OPUNC07G12660, OPUNC07G12670, OPUNC07G12720, OPUNC07G12770, OPUNC07G12780, OPUNC07G12790,
OPUNC07G12820, OPUNC07G12870, OPUNC07G12910, OPUNC07G12920, OPUNC07G12940, OPUNC07G12970, OPUNC07G13020, OPUNC07G13030, OPUNC07G13040, OPUNC07G13060, OPUNC07G13100, OPUNC07G13160, OPUNC07G13170, OPUNC07G13350, OPUNC07G13410, OPUNC07G13430, OPUNC07G13460, OPUNC07G13500, OPUNC07G13550, OPUNC07G13610, OPUNC07G13620, OPUNC07G13630, OPUNC07G13640, OPUNC07G13660, OPUNC07G13670,
OPUNC07G13690, OPUNC07G13700, OPUNC07G13710, OPUNC07G13720, OPUNC07G13730, OPUNC07G13830, OPUNC07G13900, OPUNC07G13910, OPUNC07G13920, OPUNC07G14010, OPUNC07G14030, OPUNC07G14090, OPUNC07G14130, OPUNC07G14180, OPUNC07G14210, OPUNC07G14290, OPUNC07G14390, OPUNC07G14420, OPUNC07G14510, OPUNC07G14530, OPUNC07G14610, OPUNC07G14680, OPUNC07G14760, OPUNC07G14820, OPUNC07G14860,
OPUNC07G14870, OPUNC07G14900, OPUNC07G14930, OPUNC07G14940, OPUNC07G14980, OPUNC07G15000, OPUNC07G15060, OPUNC07G15080, OPUNC07G15090, OPUNC07G15110, OPUNC07G15130, OPUNC07G15180, OPUNC07G15340, OPUNC07G15400, OPUNC07G15440, OPUNC07G15480, OPUNC07G15520, OPUNC07G15600, OPUNC07G15610, OPUNC07G15740, OPUNC07G15800, OPUNC07G15820, OPUNC07G15960, OPUNC07G15970, OPUNC07G15990,
OPUNC07G16090, OPUNC07G16180, OPUNC07G16270, OPUNC07G16300, OPUNC07G16310, OPUNC07G16420, OPUNC07G16520, OPUNC07G16590, OPUNC07G16610, OPUNC07G16650, OPUNC07G16700, OPUNC07G16790, OPUNC07G16850, OPUNC07G16870, OPUNC07G16910, OPUNC07G16990, OPUNC07G17000, OPUNC07G17010, OPUNC07G17100, OPUNC07G17110, OPUNC07G17120, OPUNC07G17130, OPUNC07G17150, OPUNC07G17210, OPUNC07G17250,
OPUNC07G17270, OPUNC07G17320, OPUNC07G17350, OPUNC07G17360, OPUNC07G17400, OPUNC07G17460, OPUNC07G17500, OPUNC07G17530, OPUNC07G17540, OPUNC07G17650, OPUNC07G17700, OPUNC07G17790, OPUNC07G17800, OPUNC07G17840, OPUNC07G17890, OPUNC07G17900, OPUNC07G17910, OPUNC07G17920, OPUNC07G18060, OPUNC07G18070, OPUNC07G18090, OPUNC07G18110, OPUNC07G18120, OPUNC07G18130, OPUNC07G18140,
OPUNC07G18230, OPUNC07G18250, OPUNC07G18270, OPUNC07G18350, OPUNC07G18390, OPUNC07G18420, OPUNC07G18450, OPUNC07G18460, OPUNC07G18550, OPUNC07G18560, OPUNC07G18580, OPUNC07G18680, OPUNC07G18700, OPUNC07G18710, OPUNC07G18740, OPUNC07G18790, OPUNC07G18840, OPUNC07G18990, OPUNC07G19170, OPUNC07G19240, OPUNC07G19250, OPUNC07G19260, OPUNC07G19290, OPUNC07G19300, OPUNC07G19400,
OPUNC07G19410, OPUNC07G19480, OPUNC07G19490, OPUNC07G19500, OPUNC07G19570, OPUNC07G19590, OPUNC07G19610, OPUNC07G19630, OPUNC07G19650, OPUNC07G19730, OPUNC07G19830, OPUNC07G19850, OPUNC07G19860, OPUNC07G19870, OPUNC07G19880, OPUNC07G19890, OPUNC07G19920, OPUNC07G19940, OPUNC07G19950, OPUNC07G19980, OPUNC07G20020, OPUNC07G20060, OPUNC07G20100, OPUNC07G20110, OPUNC07G20130,
OPUNC07G20140, OPUNC07G20200, OPUNC07G20210, OPUNC07G20230, OPUNC07G20240, OPUNC07G20280, OPUNC07G20300, OPUNC07G20310, OPUNC07G20320, OPUNC07G20330, OPUNC07G20350, OPUNC07G20360, OPUNC07G20450, OPUNC07G20490, OPUNC07G20510, OPUNC07G20540, OPUNC07G20610, OPUNC07G20630, OPUNC07G20710, OPUNC07G20740, OPUNC07G20750, OPUNC07G20760, OPUNC07G20800, OPUNC07G20850, OPUNC07G20870,
OPUNC07G20920, OPUNC07G20930, OPUNC07G20990, OPUNC07G21090, OPUNC07G21100, OPUNC07G21120, OPUNC07G21160, OPUNC07G21180, OPUNC07G21200, OPUNC07G21210, OPUNC07G21250, OPUNC07G21260, OPUNC07G21270, OPUNC07G21290, OPUNC07G21310, OPUNC07G21340, OPUNC07G21400, OPUNC07G21420, OPUNC07G21430, OPUNC07G21440, OPUNC07G21490, OPUNC07G21520, OPUNC07G21560, OPUNC07G21610, OPUNC07G21620,
OPUNC07G21640, OPUNC07G21650, OPUNC07G21660, OPUNC07G21690, OPUNC07G21700, OPUNC07G21720, OPUNC07G21730, OPUNC07G21740, OPUNC07G21840, OPUNC07G21910, OPUNC07G21920, OPUNC07G21950, OPUNC07G21960, OPUNC07G21970, OPUNC07G22050, OPUNC07G22090, OPUNC07G22100, OPUNC07G22120, OPUNC07G22140, OPUNC07G22210, OPUNC07G22220, OPUNC07G22230, OPUNC07G22240, OPUNC07G22250, OPUNC07G22300,
OPUNC07G22320, OPUNC07G22380, OPUNC07G22440, OPUNC07G22470, OPUNC07G22480, OPUNC07G22530, OPUNC07G22540, OPUNC07G22550, OPUNC07G22560, OPUNC07G22590, OPUNC07G22600, OPUNC07G22680, OPUNC07G22690, OPUNC07G22720, OPUNC07G22770, OPUNC07G22820, OPUNC07G22830, OPUNC07G22850, OPUNC07G22880, OPUNC07G22900, OPUNC07G22920, OPUNC07G22940, OPUNC07G22960, OPUNC07G22970, OPUNC07G23040,
OPUNC07G23060, OPUNC07G23070, OPUNC07G23090, OPUNC07G23270, OPUNC07G23290, OPUNC07G23310, OPUNC07G23320, OPUNC07G23480, OPUNC07G23490, OPUNC07G23510, OPUNC07G23520, OPUNC07G23550, OPUNC07G23620, OPUNC07G23630, OPUNC07G23640, OPUNC07G23660, OPUNC07G23680, OPUNC07G23700, OPUNC07G23710, OPUNC07G23720, OPUNC07G23740, OPUNC07G23760, OPUNC07G23800, OPUNC07G23830, OPUNC07G23840,
OPUNC07G23880, OPUNC07G23890, OPUNC07G23900, OPUNC07G23930, OPUNC07G24010, OPUNC07G24020, OPUNC07G24040, OPUNC07G24070, OPUNC07G24130, OPUNC07G24190, OPUNC07G24260, OPUNC07G24270, OPUNC07G24370, OPUNC07G24390, OPUNC07G24420, OPUNC07G24460, OPUNC07G24500, OPUNC07G24510, OPUNC07G24520, OPUNC07G24720, OPUNC07G24760, OPUNC07G24850, OPUNC07G24870, OPUNC07G24890, OPUNC07G24900,
OPUNC07G24950, OPUNC07G25080, OPUNC07G25130, OPUNC07G25140, OPUNC07G25160, OPUNC07G25180, OPUNC07G25220, OPUNC07G25230, OPUNC07G25270, OPUNC07G25320, OPUNC07G25340, OPUNC07G25450, OPUNC07G25490, OPUNC07G25510, OPUNC07G25530, OPUNC07G25540, OPUNC07G25550, OPUNC07G25610, OPUNC07G25620, OPUNC07G25640, OPUNC07G25650, OPUNC07G25670, OPUNC07G25680, OPUNC07G25740, OPUNC07G25750,
OPUNC07G25830, OPUNC07G25860, OPUNC08G00040, OPUNC08G00110, OPUNC08G00140, OPUNC08G00180, OPUNC08G00200, OPUNC08G00290, OPUNC08G00300, OPUNC08G00310, OPUNC08G00400, OPUNC08G00430, OPUNC08G00460, OPUNC08G00550, OPUNC08G00560, OPUNC08G00700, OPUNC08G00720, OPUNC08G00730, OPUNC08G00790, OPUNC08G00840, OPUNC08G00850, OPUNC08G00860, OPUNC08G00910, OPUNC08G00920, OPUNC08G00940,
OPUNC08G00970, OPUNC08G00980, OPUNC08G00990, OPUNC08G01020, OPUNC08G01060, OPUNC08G01140, OPUNC08G01150, OPUNC08G01160, OPUNC08G01170, OPUNC08G01190, OPUNC08G01210, OPUNC08G01260, OPUNC08G01300, OPUNC08G01310, OPUNC08G01340, OPUNC08G01360, OPUNC08G01380, OPUNC08G01460, OPUNC08G01480, OPUNC08G01630, OPUNC08G01660, OPUNC08G01680, OPUNC08G01690, OPUNC08G01730, OPUNC08G01740,
OPUNC08G01820, OPUNC08G01830, OPUNC08G01860, OPUNC08G01890, OPUNC08G01940, OPUNC08G01960, OPUNC08G01970, OPUNC08G02010, OPUNC08G02020, OPUNC08G02060, OPUNC08G02090, OPUNC08G02220, OPUNC08G02250, OPUNC08G02260, OPUNC08G02270, OPUNC08G02300, OPUNC08G02330, OPUNC08G02340, OPUNC08G02370, OPUNC08G02410, OPUNC08G02440, OPUNC08G02470, OPUNC08G02480, OPUNC08G02500, OPUNC08G02510,
OPUNC08G02560, OPUNC08G02570, OPUNC08G02620, OPUNC08G02710, OPUNC08G02770, OPUNC08G02780, OPUNC08G02810, OPUNC08G02840, OPUNC08G02870, OPUNC08G02880, OPUNC08G02910, OPUNC08G02970, OPUNC08G02980, OPUNC08G03030, OPUNC08G03070, OPUNC08G03080, OPUNC08G03100, OPUNC08G03110, OPUNC08G03130, OPUNC08G03150, OPUNC08G03160, OPUNC08G03250, OPUNC08G03300, OPUNC08G03310, OPUNC08G03340,
OPUNC08G03350, OPUNC08G03360, OPUNC08G03370, OPUNC08G03420, OPUNC08G03470, OPUNC08G03480, OPUNC08G03530, OPUNC08G03610, OPUNC08G03620, OPUNC08G03660, OPUNC08G03670, OPUNC08G03700, OPUNC08G04000, OPUNC08G04010, OPUNC08G04090, OPUNC08G04120, OPUNC08G04250, OPUNC08G04280, OPUNC08G04290, OPUNC08G04370, OPUNC08G04400, OPUNC08G04430, OPUNC08G04440, OPUNC08G04500, OPUNC08G04560,
OPUNC08G04570, OPUNC08G04590, OPUNC08G04600, OPUNC08G04640, OPUNC08G04700, OPUNC08G04800, OPUNC08G04880, OPUNC08G05090, OPUNC08G05100, OPUNC08G05120, OPUNC08G05130, OPUNC08G05160, OPUNC08G05210, OPUNC08G05220, OPUNC08G05260, OPUNC08G05280, OPUNC08G05290, OPUNC08G05410, OPUNC08G05480, OPUNC08G05490, OPUNC08G05580, OPUNC08G05610, OPUNC08G05660, OPUNC08G05690, OPUNC08G05710,
OPUNC08G05720, OPUNC08G05770, OPUNC08G05820, OPUNC08G05840, OPUNC08G05850, OPUNC08G05870, OPUNC08G05890, OPUNC08G05930, OPUNC08G05940, OPUNC08G05980, OPUNC08G06100, OPUNC08G06180, OPUNC08G06270, OPUNC08G06340, OPUNC08G06350, OPUNC08G06360, OPUNC08G06380, OPUNC08G06400, OPUNC08G06450, OPUNC08G06540, OPUNC08G06670, OPUNC08G06780, OPUNC08G06790, OPUNC08G06810, OPUNC08G06830,
OPUNC08G06860, OPUNC08G06890, OPUNC08G06980, OPUNC08G07000, OPUNC08G07070, OPUNC08G07120, OPUNC08G07140, OPUNC08G07170, OPUNC08G07270, OPUNC08G07280, OPUNC08G07300, OPUNC08G07330, OPUNC08G07350, OPUNC08G07360, OPUNC08G07380, OPUNC08G07410, OPUNC08G07540, OPUNC08G07550, OPUNC08G07600, OPUNC08G07620, OPUNC08G07650, OPUNC08G07660, OPUNC08G07750, OPUNC08G07820, OPUNC08G07840,
OPUNC08G07850, OPUNC08G07860, OPUNC08G07870, OPUNC08G07930, OPUNC08G07950, OPUNC08G07970, OPUNC08G07990, OPUNC08G08070, OPUNC08G08080, OPUNC08G08090, OPUNC08G08110, OPUNC08G08120, OPUNC08G08140, OPUNC08G08180, OPUNC08G08200, OPUNC08G08240, OPUNC08G08290, OPUNC08G08570, OPUNC08G08590, OPUNC08G08620, OPUNC08G08660, OPUNC08G08680, OPUNC08G08690, OPUNC08G08700, OPUNC08G08750,
OPUNC08G08800, OPUNC08G08810, OPUNC08G08830, OPUNC08G08900, OPUNC08G08990, OPUNC08G09000, OPUNC08G09010, OPUNC08G09040, OPUNC08G09050, OPUNC08G09060, OPUNC08G09120, OPUNC08G09150, OPUNC08G09240, OPUNC08G09350, OPUNC08G09360, OPUNC08G09380, OPUNC08G09490, OPUNC08G09550, OPUNC08G09580, OPUNC08G09590, OPUNC08G09600, OPUNC08G09720, OPUNC08G09760, OPUNC08G09810, OPUNC08G09890,
OPUNC08G09930, OPUNC08G09940, OPUNC08G09960, OPUNC08G09990, OPUNC08G10040, OPUNC08G10280, OPUNC08G10310, OPUNC08G10340, OPUNC08G10350, OPUNC08G10500, OPUNC08G10520, OPUNC08G10580, OPUNC08G10590, OPUNC08G10640, OPUNC08G10670, OPUNC08G10680, OPUNC08G10690, OPUNC08G10750, OPUNC08G10960, OPUNC08G11040, OPUNC08G11050, OPUNC08G11060, OPUNC08G11090, OPUNC08G11110, OPUNC08G11220,
OPUNC08G11250, OPUNC08G11290, OPUNC08G11420, OPUNC08G11430, OPUNC08G11520, OPUNC08G11580, OPUNC08G11590, OPUNC08G11680, OPUNC08G11690, OPUNC08G11710, OPUNC08G11720, OPUNC08G11760, OPUNC08G11800, OPUNC08G11810, OPUNC08G11830, OPUNC08G11890, OPUNC08G11910, OPUNC08G11940, OPUNC08G11980, OPUNC08G12000, OPUNC08G12110, OPUNC08G12230, OPUNC08G12290, OPUNC08G12310, OPUNC08G12320,
OPUNC08G12400, OPUNC08G12420, OPUNC08G12540, OPUNC08G12580, OPUNC08G12620, OPUNC08G12670, OPUNC08G12680, OPUNC08G12690, OPUNC08G12720, OPUNC08G12830, OPUNC08G12840, OPUNC08G12850, OPUNC08G12980, OPUNC08G12990, OPUNC08G13050, OPUNC08G13060, OPUNC08G13110, OPUNC08G13180, OPUNC08G13220, OPUNC08G13270, OPUNC08G13280, OPUNC08G13320, OPUNC08G13350, OPUNC08G13390, OPUNC08G13400,
OPUNC08G13420, OPUNC08G13430, OPUNC08G13470, OPUNC08G13480, OPUNC08G13490, OPUNC08G13500, OPUNC08G13520, OPUNC08G13530, OPUNC08G13560, OPUNC08G13580, OPUNC08G13640, OPUNC08G13760, OPUNC08G13790, OPUNC08G13800, OPUNC08G13820, OPUNC08G13830, OPUNC08G13900, OPUNC08G13910, OPUNC08G13920, OPUNC08G13930, OPUNC08G13980, OPUNC08G13990, OPUNC08G14020, OPUNC08G14050, OPUNC08G14070,
OPUNC08G14140, OPUNC08G14170, OPUNC08G14180, OPUNC08G14200, OPUNC08G14250, OPUNC08G14290, OPUNC08G14310, OPUNC08G14320, OPUNC08G14420, OPUNC08G14450, OPUNC08G14470, OPUNC08G14500, OPUNC08G14510, OPUNC08G14530, OPUNC08G14550, OPUNC08G14560, OPUNC08G14570, OPUNC08G14640, OPUNC08G14670, OPUNC08G14710, OPUNC08G14820, OPUNC08G14840, OPUNC08G14900, OPUNC08G14930, OPUNC08G14990,
OPUNC08G15050, OPUNC08G15060, OPUNC08G15110, OPUNC08G15180, OPUNC08G15200, OPUNC08G15210, OPUNC08G15430, OPUNC08G15470, OPUNC08G15520, OPUNC08G15560, OPUNC08G15590, OPUNC08G15630, OPUNC08G15650, OPUNC08G15660, OPUNC08G15670, OPUNC08G15700, OPUNC08G15710, OPUNC08G15720, OPUNC08G16030, OPUNC08G16040, OPUNC08G16100, OPUNC08G16140, OPUNC08G16200, OPUNC08G16300, OPUNC08G16350,
OPUNC08G16380, OPUNC08G16410, OPUNC08G16450, OPUNC08G16490, OPUNC08G16510, OPUNC08G16530, OPUNC08G16540, OPUNC08G16550, OPUNC08G16580, OPUNC08G16600, OPUNC08G16610, OPUNC08G16620, OPUNC08G16640, OPUNC08G16730, OPUNC08G16740, OPUNC08G16790, OPUNC08G16840, OPUNC08G16860, OPUNC08G16880, OPUNC08G16900, OPUNC08G16910, OPUNC08G17100, OPUNC08G17110, OPUNC08G17240, OPUNC08G17300,
OPUNC08G17340, OPUNC08G17410, OPUNC08G17420, OPUNC08G17440, OPUNC08G17450, OPUNC08G17460, OPUNC08G17480, OPUNC08G17500, OPUNC08G17540, OPUNC08G17660, OPUNC08G17680, OPUNC08G17780, OPUNC08G17820, OPUNC08G17840, OPUNC08G17970, OPUNC08G17980, OPUNC08G18000, OPUNC08G18010, OPUNC08G18040, OPUNC08G18050, OPUNC08G18140, OPUNC08G18170, OPUNC08G18190, OPUNC08G18200, OPUNC08G18210,
OPUNC08G18230, OPUNC08G18240, OPUNC08G18260, OPUNC08G18290, OPUNC08G18320, OPUNC08G18340, OPUNC08G18350, OPUNC08G18380, OPUNC08G18430, OPUNC08G18640, OPUNC08G18670, OPUNC08G18740, OPUNC08G18750, OPUNC08G18760, OPUNC08G18810, OPUNC08G18840, OPUNC08G18860, OPUNC08G18870, OPUNC08G18880, OPUNC08G18990, OPUNC08G19040, OPUNC08G19050, OPUNC08G19170, OPUNC08G19180, OPUNC08G19190,
OPUNC08G19230, OPUNC08G19260, OPUNC08G19280, OPUNC08G19330, OPUNC08G19460, OPUNC08G19470, OPUNC08G19480, OPUNC08G19490, OPUNC08G19560, OPUNC08G19600, OPUNC08G19630, OPUNC08G19640, OPUNC08G19650, OPUNC08G19660, OPUNC08G19700, OPUNC08G19710, OPUNC08G19740, OPUNC08G19830, OPUNC08G19860, OPUNC08G19900, OPUNC08G19970, OPUNC08G19980, OPUNC08G19990, OPUNC08G20020, OPUNC08G20060,
OPUNC08G20150, OPUNC08G20200, OPUNC08G20220, OPUNC08G20280, OPUNC08G20300, OPUNC08G20310, OPUNC08G20440, OPUNC08G20490, OPUNC08G20510, OPUNC08G20570, OPUNC08G20590, OPUNC08G20610, OPUNC08G20660, OPUNC08G20670, OPUNC08G20690, OPUNC08G20730, OPUNC08G20740, OPUNC08G20750, OPUNC08G20810, OPUNC08G20840, OPUNC08G20870, OPUNC08G20880, OPUNC08G20920, OPUNC08G20930, OPUNC08G20940,
OPUNC08G21030, OPUNC08G21110, OPUNC08G21240, OPUNC08G21260, OPUNC08G21300, OPUNC08G21320, OPUNC08G21340, OPUNC08G21390, OPUNC08G21400, OPUNC08G21480, OPUNC08G21500, OPUNC08G21520, OPUNC08G21530, OPUNC08G21550, OPUNC08G21570, OPUNC08G21630, OPUNC08G21810, OPUNC08G21830, OPUNC08G21900, OPUNC08G21910, OPUNC08G21920, OPUNC08G21950, OPUNC08G21980, OPUNC08G21990, OPUNC09G00170,
OPUNC09G00310, OPUNC09G00320, OPUNC09G00330, OPUNC09G00340, OPUNC09G00350, OPUNC09G00480, OPUNC09G00510, OPUNC09G00520, OPUNC09G00570, OPUNC09G00820, OPUNC09G00860, OPUNC09G00940, OPUNC09G01010, OPUNC09G01050, OPUNC09G01140, OPUNC09G01150, OPUNC09G01170, OPUNC09G01200, OPUNC09G01320, OPUNC09G01330, OPUNC09G01340, OPUNC09G01440, OPUNC09G01460, OPUNC09G01660, OPUNC09G01720,
OPUNC09G01730, OPUNC09G01790, OPUNC09G01800, OPUNC09G01850, OPUNC09G01860, OPUNC09G01920, OPUNC09G01970, OPUNC09G02030, OPUNC09G02050, OPUNC09G02100, OPUNC09G02150, OPUNC09G02400, OPUNC09G02410, OPUNC09G02460, OPUNC09G02490, OPUNC09G02500, OPUNC09G02510, OPUNC09G02540, OPUNC09G02600, OPUNC09G02610, OPUNC09G02690, OPUNC09G02760, OPUNC09G02820, OPUNC09G02840, OPUNC09G02870,
OPUNC09G02890, OPUNC09G02920, OPUNC09G02940, OPUNC09G02960, OPUNC09G02990, OPUNC09G03000, OPUNC09G03010, OPUNC09G03070, OPUNC09G03200, OPUNC09G03230, OPUNC09G03270, OPUNC09G03300, OPUNC09G03330, OPUNC09G03340, OPUNC09G03350, OPUNC09G03370, OPUNC09G03430, OPUNC09G03540, OPUNC09G03740, OPUNC09G03800, OPUNC09G03820, OPUNC09G03880, OPUNC09G03890, OPUNC09G03940, OPUNC09G03950,
OPUNC09G03980, OPUNC09G04160, OPUNC09G04170, OPUNC09G04220, OPUNC09G04230, OPUNC09G04260, OPUNC09G04350, OPUNC09G04370, OPUNC09G04460, OPUNC09G04520, OPUNC09G04570, OPUNC09G04700, OPUNC09G04740, OPUNC09G04780, OPUNC09G04850, OPUNC09G04900, OPUNC09G04910, OPUNC09G04920, OPUNC09G04950, OPUNC09G04990, OPUNC09G05100, OPUNC09G05110, OPUNC09G05130, OPUNC09G05200, OPUNC09G05220,
OPUNC09G05360, OPUNC09G05390, OPUNC09G05420, OPUNC09G05460, OPUNC09G05530, OPUNC09G05570, OPUNC09G05580, OPUNC09G05610, OPUNC09G05630, OPUNC09G05740, OPUNC09G05760, OPUNC09G05790, OPUNC09G05860, OPUNC09G05930, OPUNC09G06040, OPUNC09G06060, OPUNC09G06100, OPUNC09G06110, OPUNC09G06130, OPUNC09G06140, OPUNC09G06220, OPUNC09G06230, OPUNC09G06240, OPUNC09G06250, OPUNC09G06270,
OPUNC09G06350, OPUNC09G06360, OPUNC09G06370, OPUNC09G06380, OPUNC09G06460, OPUNC09G06490, OPUNC09G06700, OPUNC09G06730, OPUNC09G06740, OPUNC09G06780, OPUNC09G06840, OPUNC09G06860, OPUNC09G06890, OPUNC09G06910, OPUNC09G06930, OPUNC09G06940, OPUNC09G06970, OPUNC09G07000, OPUNC09G07020, OPUNC09G07040, OPUNC09G07080, OPUNC09G07100, OPUNC09G07120, OPUNC09G07140, OPUNC09G07160,
OPUNC09G07240, OPUNC09G07280, OPUNC09G07290, OPUNC09G07380, OPUNC09G07390, OPUNC09G07430, OPUNC09G07440, OPUNC09G07470, OPUNC09G07500, OPUNC09G07510, OPUNC09G07540, OPUNC09G07560, OPUNC09G07580, OPUNC09G07600, OPUNC09G07690, OPUNC09G07750, OPUNC09G07760, OPUNC09G07800, OPUNC09G07820, OPUNC09G07830, OPUNC09G07860, OPUNC09G07880, OPUNC09G07900, OPUNC09G07920, OPUNC09G07930
